Pathway: ABC transporters - Arthrobacter zhangbolii
KEGG pathway azh02010
Organism: Arthrobacter zhangbolii (Prokaryotes > Bacteria > Actinomycetota > Arthrobacter)
The steps and any description are KEGG's general ones. This genome's genes are matched to them by orthology.
Only part of this genome's gene assignments is listed here.
Class: Environmental Information Processing > Membrane transport

The ATP-binding cassette (ABC) transporters form one of the largest known protein families, and are widespread in bacteria, archaea, and eukaryotes. They couple ATP hydrolysis to active transport of a wide variety of substrates such as ions, sugars, lipids, sterols, peptides, proteins, and drugs. The structure of a prokaryotic ABC transporter usually consists of three components; typically two integral membrane proteins each having six transmembrane segments, two peripheral proteins that bind and hydrolyze ATP, and a periplasmic (or lipoprotein) substrate-binding protein. Many of the genes for the three components form operons as in fact observed in many bacterial and archaeal genomes. On the other hand, in a typical eukaryotic ABC transporter, the membrane spanning protein and the ATP-binding protein are fused, forming a multi-domain protein with the membrane-spanning domain (MSD) and the nucleotide-binding domain (NBD).

Interactions and regulation (reference wiring, genes placed by orthology)
- Key: -> activation, -| inhibition, => induced expression, =| repressed expression, --- binding, -+- dissociation, ..> indirect effect, -/- lost interaction, ... state change.
- Orthophosphate is linked to the complex of pstB + pstA + pstC + pstS (relation type not given)
- L-Glutamine is linked to the complex of MUK71_06745 [glnQ] + MUK71_06740 [glnH] (relation type not given)
- Lipopolysaccharide is linked to the complex of MUK71_11605 [wzt] + MUK71_11610 [wzm] (relation type not given)
- Teichoic acid is linked to the complex of MUK71_10565 [tagH] + MUK71_10570 [tagG] (relation type not given)
- Alkanesulfonate is linked to the complex of MUK71_00965 [ssuB] + MUK71_00955 [ssuC] + MUK71_00960 [ssuA] (relation type not given)
- Lipo-oligosaccharide is linked to the complex of MUK71_04600 [nodI] + MUK71_04605 [nodJ]/MUK71_04610 [nodJ] (relation type not given)
- Hemine is linked to MUK71_08975 [hrtB] (relation type not given)
- Molybdate is linked to the complex of modB + modA (relation type not given)
- L-Glutamate is linked to the complex of MUK71_12085 [gluA] + MUK71_12100 [gluD] + MUK71_12095 [gluC] + MUK71_12090 [gluB] (relation type not given)
- Mannopine is linked to MUK71_01495 [attA2] (relation type not given)
- Maltose/Maltodextrin is linked to the complex of ugpC + MUK71_02805 [malF] + MUK71_02800 [malE] (relation type not given)
- Betaine/Choline/L-Proline is linked to the complex of MUK71_12275 [opuA]/MUK71_14445 [opuA] + MUK71_12265 [opuBD] group (MUK71_12265 [opuBD], MUK71_12270 [opuBD], MUK71_14440 [opuBD], MUK71_14450 [opuBD]) + MUK71_12260 [opuC]/MUK71_14435 [opuC] (relation type not given)
- Galactose oligosaccharide/Cyclomaltodextrin/Maltodextrin is linked to the complex of ugpC + MUK71_02810 [ganQ] (relation type not given)
- L-Valine/L-Leucine/L-Isoleucine is linked to the complex of MUK71_03515 [livF]/MUK71_04765 [livF]/MUK71_11270 [livF] + MUK71_03510 [livG]/MUK71_04770 [livG]/MUK71_11265 [livG] + MUK71_03505 [livM]/MUK71_04775 [livM]/MUK71_11280 [livM] + MUK71_03500 [livH]/MUK71_04780 [livH]/MUK71_11275 [livH] + MUK71_03495 [livK]/MUK71_04760 [livK]/MUK71_11285 [livK] (relation type not given)
- Melibiose/Raffinose/Isomaltotriose is linked to ugpC (relation type not given)
- Mannitol/D-Sorbitol is linked to ugpC (relation type not given)
- D-Methionine is linked to the complex of MUK71_11905 [metN] + MUK71_11910 [metI] + MUK71_11915 [metQ] (relation type not given)
- Sucrose/Maltose/alpha,alpha-Trehalose is linked to ugpC (relation type not given)
- Oligopeptide is linked to the complex of MUK71_10845 [oppF]/MUK71_11385 [oppF]/MUK71_12165 [oppF] + MUK71_12170 [oppC] + MUK71_12175 [oppB] + MUK71_12180 [oppA] (relation type not given)
- alpha,alpha-Trehalose/Maltose is linked to the complex of MUK71_04340 [thuG]/MUK71_14190 [thuG] + MUK71_04335 [thuF]/MUK71_14185 [thuF] + MUK71_04330 [thuE]/MUK71_14180 [thuE] (relation type not given)
- Glutathione is linked to the complex of MUK71_11380 [gsiD] + MUK71_11370 [gsiB] (relation type not given)
- Cellobiose is linked to the complex of ugpC + MUK71_08350 [cebG]/MUK71_13495 [cebG] + MUK71_08355 [cebF]/MUK71_13500 [cebF] + MUK71_08360 [cebE]/MUK71_13505 [cebE] (relation type not given)
- alpha-1,5-L-Arabinobiose/alpha-1,5-L-Arabinotriose/alpha-1,5-L-Arabinotetraose is linked to ugpC (relation type not given)
- Chitobiose is linked to ugpC (relation type not given)
- Xylobiose is linked to the complex of MUK71_04085 [bxlG] + MUK71_04090 [bxlF] + MUK71_04095 [bxlE] (relation type not given)
- Coelichelin/Fe-enterobactin is linked to the complex of fepB/MUK71_14280 [fagD]/MUK71_14340 [fagD] + MUK71_06780 [fepD]/MUK71_14275 [fepD]/MUK71_14300 [fepD] + MUK71_06770 [fepC]/MUK71_14290 [fepC] + MUK71_06775 [fepG]/MUK71_14270 [fepG]/MUK71_14295 [fepG] (relation type not given)
- D-Glucose/D-Mannose is linked to ugpC (relation type not given)
- Adenosine/Inosine/Uridine is linked to the complex of MUK71_04675 [bmpA] + MUK71_04690 [nupC] + MUK71_04680 [nupA] + MUK71_04685 [nupB] (relation type not given)
- AI-2/D-Ribose/D-Xylose is linked to the complex of MUK71_03730 [rbsA]/MUK71_15015 [rbsA] + MUK71_03735 [rbsC]/MUK71_15020 [rbsC] + MUK71_03725 [rbsB]/MUK71_15010 [rbsB] (relation type not given)
- Biotin is linked to the complex of MUK71_08600 [bioN] + MUK71_08605 [bioM] + MUK71_08610 [bioY] (relation type not given)
- D-Fructose is linked to the complex of MUK71_08330 [frcA] + MUK71_08325 [frcC] + MUK71_08320 [frcB] (relation type not given)
- Biotin is linked to the complex of MUK71_14085 [ecfT] + MUK71_08610 [bioY] (relation type not given)
- sn-Glycerol 3-phosphate is linked to the complex of MUK71_04150 [ugpE] + MUK71_04145 [ugpA] + MUK71_04155 [ugpB] (relation type not given)

Genes
- MUK71_03510: ABC transporter ATP-binding protein [K01995]
- MUK71_04770: ABC transporter ATP-binding protein [K01995]
- MUK71_11265: ABC transporter ATP-binding protein [K01995]
- MUK71_03515: ABC transporter ATP-binding protein [K01996]
- MUK71_04765: ABC transporter ATP-binding protein [K01996]
- MUK71_11270: ABC transporter ATP-binding protein [K01996]
- MUK71_03500: branched-chain amino acid ABC transporter permease [K01997]
- MUK71_04780: branched-chain amino acid ABC transporter permease [K01997]
- MUK71_11275: branched-chain amino acid ABC transporter permease [K01997]
- MUK71_03505: branched-chain amino acid ABC transporter permease [K01998]
- MUK71_04775: branched-chain amino acid ABC transporter permease [K01998]
- MUK71_11280: branched-chain amino acid ABC transporter permease [K01998]
- MUK71_03495: ABC transporter substrate-binding protein [K01999]
- MUK71_04760: ABC transporter substrate-binding protein [K01999]
- MUK71_11285: ABC transporter substrate-binding protein [K01999]
- modB (MUK71_06000): molybdate ABC transporter permease subunit [K02018]
- modA (MUK71_05995): molybdate ABC transporter substrate-binding protein [K02020]
- pstB (MUK71_00595): phosphate ABC transporter ATP-binding protein PstB [K02036; EC 7.3.2.1]
- pstC (MUK71_00585): phosphate ABC transporter permease subunit PstC [K02037]
- pstA (MUK71_00590): phosphate ABC transporter permease PstA [K02038]
- pstS (MUK71_00580): phosphate ABC transporter substrate-binding protein PstS [K02040]
- pstS (MUK71_15720): phosphate ABC transporter substrate-binding protein PstS [K02040]
- MUK71_11905: ATP-binding cassette domain-containing protein [K02071]
- MUK71_11910: ABC transporter permease [K02072]
- MUK71_11915: MetQ/NlpA family ABC transporter substrate-binding protein [K02073]
- MUK71_08610: biotin transporter BioY [K03523]
- MUK71_04155: ABC transporter substrate-binding protein [K05813]
- MUK71_04145: sugar ABC transporter permease [K05814]
- MUK71_04150: carbohydrate ABC transporter permease [K05815]
- MUK71_12260: ABC transporter substrate-binding protein [K05845]
- MUK71_14435: glycine betaine ABC transporter substrate-binding protein [K05845]
- MUK71_12265: ABC transporter permease subunit [K05846]
- MUK71_12270: ABC transporter permease [K05846]
- MUK71_14440: ABC transporter permease [K05846]
- MUK71_14450: ABC transporter permease [K05846]
- MUK71_12275: ATP-binding cassette domain-containing protein [K05847; EC 7.6.2.9]
- MUK71_14445: ATP-binding cassette domain-containing protein [K05847; EC 7.6.2.9]
- MUK71_04675: BMP family ABC transporter substrate-binding protein [K07335]
- MUK71_11610: ABC transporter permease [K09690]
- MUK71_11605: ABC transporter ATP-binding protein [K09691; EC 7.5.2.14]
- MUK71_10570: ABC transporter permease [K09692]
- MUK71_10565: ABC transporter ATP-binding protein [K09693; EC 7.5.2.4]
- MUK71_04605: ABC transporter permease [K09694]
- MUK71_04610: ABC transporter permease [K09694]
- MUK71_04600: ABC transporter ATP-binding protein [K09695]
- ftsX (MUK71_11480): permease-like cell division protein FtsX [K09811]
- ftsE (MUK71_11485): cell division ATP-binding protein FtsE [K09812]
- MUK71_08975: ABC transporter permease [K09813]
- MUK71_12090: glutamate ABC transporter substrate-binding protein [K10005]
- MUK71_12095: ABC transporter permease subunit [K10006]
- MUK71_12100: amino acid ABC transporter permease [K10007]
- MUK71_12085: amino acid ABC transporter ATP-binding protein [K10008; EC 7.4.2.1]
- MUK71_06740: amino acid ABC transporter substrate-binding protein/permease [K10036]
- MUK71_06745: amino acid ABC transporter ATP-binding protein [K10038; EC 7.4.2.1]
- MUK71_02800: maltose ABC transporter substrate-binding protein [K10108]
- MUK71_02805: ABC transporter permease subunit [K10109]
- ugpC (MUK71_02605): sn-glycerol-3-phosphate ABC transporter ATP-binding protein UgpC [K10112; EC 7.5.2.-]
- ugpC (MUK71_14195): sn-glycerol-3-phosphate ABC transporter ATP-binding protein UgpC [K10112; EC 7.5.2.-]
- MUK71_04330: ABC transporter substrate-binding protein [K10236]
- MUK71_14180: extracellular solute-binding protein [K10236]
- MUK71_04335: sugar ABC transporter permease [K10237]
- MUK71_14185: sugar ABC transporter permease [K10237]
- MUK71_04340: carbohydrate ABC transporter permease [K10238]
- MUK71_14190: carbohydrate ABC transporter permease [K10238]
- MUK71_08360: extracellular solute-binding protein [K10240]
- MUK71_13505: extracellular solute-binding protein [K10240]
- MUK71_08355: sugar ABC transporter permease [K10241]
- MUK71_13500: sugar ABC transporter permease [K10241]
- MUK71_08350: carbohydrate ABC transporter permease [K10242]
- MUK71_13495: carbohydrate ABC transporter permease [K10242]
- MUK71_03725: substrate-binding domain-containing protein [K10439]
- MUK71_15010: substrate-binding domain-containing protein [K10439]
- MUK71_03735: ABC transporter permease [K10440]
- MUK71_15020: ABC transporter permease [K10440]
- MUK71_03730: sugar ABC transporter ATP-binding protein [K10441; EC 7.5.2.7]
- MUK71_15015: ATP-binding cassette domain-containing protein [K10441; EC 7.5.2.7]
- MUK71_03365: sugar-binding protein [K10546]
- MUK71_04550: sugar-binding protein [K10546]
- MUK71_15950: sugar-binding protein [K10546]
- MUK71_03375: sugar ABC transporter permease [K10547]
- MUK71_04555: sugar ABC transporter permease [K10547]
- MUK71_15940: sugar ABC transporter permease [K10547]
- MUK71_03370: ATP-binding cassette domain-containing protein [K10548; EC 7.5.2.-]
- MUK71_04560: sugar ABC transporter ATP-binding protein [K10548; EC 7.5.2.-]
- MUK71_15945: ATP-binding cassette domain-containing protein [K10548; EC 7.5.2.-]
- MUK71_08320: substrate-binding domain-containing protein [K10552]
- MUK71_08325: ABC transporter permease [K10553]
- MUK71_08330: ATP-binding cassette domain-containing protein [K10554]
- MUK71_10845: ABC transporter ATP-binding protein [K10823, K15583]
- MUK71_11385: ABC transporter ATP-binding protein [K10823, K15583]
- MUK71_12165: ABC transporter ATP-binding protein [K10823, K15583]
- MUK71_14725: ABC transporter ATP-binding protein [K11050]
- MUK71_14720: ABC transporter permease [K11051]
- MUK71_01495: ABC transporter permease [K11079]
- MUK71_11370: ABC transporter family substrate-binding protein [K13889]
- MUK71_11380: ABC transporter permease [K13891]
- MUK71_00960: aliphatic sulfonate ABC transporter substrate-binding protein [K15553]
- MUK71_00955: ABC transporter permease [K15554]
- MUK71_00965: ABC transporter ATP-binding protein [K15555; EC 7.6.2.14]
- MUK71_12180: ABC transporter substrate-binding protein [K15580]
- MUK71_12175: ABC transporter permease [K15581]
- MUK71_12170: ABC transporter permease [K15582]
- MUK71_02810: ABC transporter permease subunit [K15772]
- cydD (MUK71_06985): thiol reductant ABC exporter subunit CydD [K16014]
- MUK71_08600: energy-coupling factor transporter transmembrane protein EcfT [K16783]
- MUK71_08605: energy-coupling factor ABC transporter ATP-binding protein [K16784; EC 7.6.2.-]
- MUK71_14085: energy-coupling factor transporter transmembrane protein EcfT [K16785]
- MUK71_04095: extracellular solute-binding protein [K17326]
- MUK71_04090: sugar ABC transporter permease [K17327]
- MUK71_04085: carbohydrate ABC transporter permease [K17328]
- MUK71_08435: ABC transporter ATP-binding protein/permease [K18887]
- MUK71_08440: ABC transporter ATP-binding protein/permease [K18888]
- fepB (MUK71_06785): Fe2+-enterobactin ABC transporter substrate-binding protein [K23185]
- MUK71_06780: iron ABC transporter permease [K23186]
- MUK71_14275: iron chelate uptake ABC transporter family permease subunit [K23186]
- MUK71_14300: iron chelate uptake ABC transporter family permease subunit [K23186]
- MUK71_06775: iron chelate uptake ABC transporter family permease subunit [K23187]
- MUK71_14270: iron chelate uptake ABC transporter family permease subunit [K23187]
- MUK71_14295: iron chelate uptake ABC transporter family permease subunit [K23187]
- MUK71_06770: ABC transporter ATP-binding protein [K23188; EC 7.2.2.17, 7.2.2.-]
- MUK71_14290: ABC transporter ATP-binding protein [K23188; EC 7.2.2.17, 7.2.2.-]
- MUK71_04685: ABC transporter permease [K23535]
- MUK71_04690: ABC transporter permease [K23536]
- MUK71_04680: ABC transporter ATP-binding protein [K23537]
- MUK71_14280: iron-siderophore ABC transporter substrate-binding protein [K25286]
- MUK71_14340: iron-siderophore ABC transporter substrate-binding protein [K25286]
